MapMan bin: Cell cycle organisation > DNA replication > preinitiation > origin recognition complex > component ORC6
Species: Magnolia biondii
Database: MapMan bin assignment (PLAZA 5.0)
Identifier: 13.2.1.1.6
Parent bin: Cell cycle organisation > DNA replication > preinitiation > origin recognition complex

Genes assigned to this bin (13):
MBI11_g16036_MAGBIO, MBI09_g01021_MAGBIO, MBI13_g45115_MAGBIO, MBI05_g01300_MAGBIO, MBI10_g44256_MAGBIO, MBI10_g06043_MAGBIO, MBI02_g14195_MAGBIO, MBI14_g27757_MAGBIO, MBI05_g35443_MAGBIO, MBI18_g33078_MAGBIO, MBI16_g45579_MAGBIO, MBI13_g16082_MAGBIO, MBI10_g47167_MAGBIO
